Organism: Rattus norvegicus (translated from human by orthology)
Evidence: text mining, prediction, high-throughput screens or automatic expansion of pathway diagrams; not curated as such by hand

Text-mined or predicted regulation:
Ncor1 induces transcription of [this gene product] [ExTRI; PMID 15601853]
Ncor2 induces transcription of [this gene product] [ExTRI; PMID 15601853]
Transcription factors without a cited paper, each regulates transcription of [this gene product]: A0A8I5ZMQ8, A6IHU9, Egr1, Esr1, Ets1, Fos, Foxp1, Gata3, Mitf, Prdm14, Runx1, Spi1, Tfap2c, Zfp263 [PAZAR, DoRothEA confidence D]; A0A8I5ZY95, A0A8I6ADX8, A6I0N3, A6K0R2, A6K7B1, Atf7, Bcl6, Bhlhe40, Cebpd, Ebf1, Foxj2, Foxk2, Foxo1, Hnf4g, Ikzf1, Mafb, Mef2a, Meis1, Meis2, Nr4a1, Pou2f1, Prdm1, Q6MG87, Rxra, Smad1, Sox6 [ReMap, DoRothEA confidence D]; Atf4 [HOCOMOCO, JASPAR, ReMap, DoRothEA confidence C]; Foxa1 [ENCODE-proximal, PAZAR, DoRothEA confidence D]; Hnf4a [PAZAR, ReMap, DoRothEA confidence B]; Myc [ENCODE-proximal]

Target: Tbl1x
Identifier: A0A0G2JY80